D-Amino acid metabolism - Pempheris klunzingeri
KEGG pathway pklu00470
Organism: Pempheris klunzingeri (Eukaryotes > Animals > Fishes > other Teleostei)
Derived from the reference map by orthology, which does not show that the pathway is active here.
Only part of this genome's gene assignments is listed here.
Class: Metabolism > Metabolism of other amino acids

[Reactions]
* cis-4-Hydroxy-D-proline => 1-Pyrroline-4-hydroxy-2-carboxylate. cis-4-Hydroxy-D-proline + Oxygen <=> 1-Pyrroline-4-hydroxy-2-carboxylate + Hydrogen peroxide (R04221, EC 1.4.3.3). Catalysed by D-amino-acid oxidase: 139203947.
* D-Ornithine => 5-Amino-2-oxopentanoic acid. D-Ornithine + H2O + Oxygen <=> 5-Amino-2-oxopentanoic acid + Ammonia + Hydrogen peroxide (R02457, EC 1.4.3.3). Catalysed by D-amino-acid oxidase: 139203947.
* D-Arginine => 5-Guanidino-2-oxopentanoate. D-Arginine + H2O + Oxygen <=> 5-Guanidino-2-oxopentanoate + Ammonia + Hydrogen peroxide (R02923, EC 1.4.3.3). Catalysed by D-amino-acid oxidase: 139203947.
* D-Aspartate => Oxaloacetate. D-Aspartate + H2O + Oxygen <=> Oxaloacetate + Ammonia + Hydrogen peroxide (R00359, EC 1.4.3.1). Catalysed by D-aspartate oxidase: ddo (139212440).
* D-Glutamine => D-Glutamate. D-Glutamine + H2O <=> D-Glutamate + Ammonia (R01579, EC 3.5.1.2). Catalysed by glutaminase: glsl (139201978), glsb (139207989), gls2b (139208770), gls2a (139209507), 139223507.
* D-Glutamate => 5-Oxo-D-proline. D-Glutamate <=> 5-Oxo-D-proline + H2O (R01583, EC 4.2.1.48). Catalysed by D-glutamate cyclase: dglucy (139212325).
* D-Serine <=> Pyruvate. D-Serine <=> Pyruvate + Ammonia (R00221, EC 4.3.1.18). Catalysed by D-serine ammonia-lyase: 139214512.
* D-Proline => 1-Pyrroline-2-carboxylate. D-Proline + Oxygen <=> 1-Pyrroline-2-carboxylate + Hydrogen peroxide (R02894, EC 1.4.3.3). Catalysed by D-amino-acid oxidase: 139203947.
